Organism: Flavobacterium chungangense. Proteins placed by automatic annotation (unreviewed entries).

Sub-pathway: glycine from L-threonine
Step 2 of 2: glycine C-acetyltransferase (EC 2.3.1.29). Genes: kbl (FLACHUCJ7_01337, A0A6V6YUU7)
  glycine + acetyl-CoA = (2S)-2-amino-3-oxobutanoate + CoA [RHEA:20736]

Pathway: L-threonine degradation via oxydo-reductase pathway (amino-acid degradation) in Flavobacterium chungangense.
